Transport, Inner Membrane in Okibacterium fritillariae VKM Ac 2059
Subsystem of EMBL GEMs Okibacterium fritillariae VKM Ac 2059, a genome-scale metabolic model of Okibacterium fritillariae VKM Ac 2059. It holds 99 reactions and 59 genes.
The model file names no subsystems; reactions are grouped by the subsystem or pathway that their identifiers have in BiGG, VMH, KEGG or MetaCyc, so a group may be only a fragment of its pathway.

reaction | equation | compartment | EC | gene rule | PMID
1,2 diacylglycerol transport via flipping (periplasm to cytoplasm, n-C14:1) | 1,2-Diacyl-sn-glycerol (ditetradec-7-enoyl, n-C14:1) [periplasm] → 1,2-Diacyl-sn-glycerol (ditetradec-7-enoyl, n-C14:1) [cytosol] | several | - | - | -
1,2 diacylglycerol transport via flipping (periplasm to cytoplasm, n-C16:1) | 1,2-Diacyl-sn-glycerol (dihexadec-9-enoyl, n-C16:1) [periplasm] → 1,2-Diacyl-sn-glycerol (dihexadec-9-enoyl, n-C16:1) [cytosol] | several | - | - | -
1,2 diacylglycerol transport via flipping (periplasm to cytoplasm, n-C18:1) | 1,2-Diacyl-sn-glycerol (dioctadec-11-enoyl, n-C18:1) [periplasm] → 1,2-Diacyl-sn-glycerol (dioctadec-11-enoyl, n-C18:1) [cytosol] | several | - | - | -
2-Acyl-sn-glycero-3-phosphatidate (n-C14:1) transporter via facilitated diffusion (periplasm) | 2-tetradec-7-enoyl-sn-glycerol 3-phosphate [periplasm] → 2-tetradec-7-enoyl-sn-glycerol 3-phosphate [cytosol] | several | - | - | -
2-Acyl-sn-glycero-3-phosphatidate (n-C16:0) transporter via facilitated diffusion (periplasm) | 2-hexadecanoyl-sn-glycerol 3-phosphate [periplasm] → 2-hexadecanoyl-sn-glycerol 3-phosphate [cytosol] | several | - | - | -
2-Acyl-sn-glycero-3-phosphatidate (n-C16:1) transporter via facilitated diffusion (periplasm) | 2-hexadec-9-enoyl-sn-glycerol 3-phosphate [periplasm] → 2-hexadec-9-enoyl-sn-glycerol 3-phosphate [cytosol] | several | - | - | -
2-Acyl-sn-glycero-3-phosphoethanolamine (n-C12:0) transporter via facilitated diffusion (periplasm) | 2-Acyl-sn-glycero-3-phosphoethanolamine (n-C12:0) [periplasm] → 2-Acyl-sn-glycero-3-phosphoethanolamine (n-C12:0) [cytosol] | several | - | - | -
2-Acyl-sn-glycero-3-phosphoethanolamine (n-C14:0) transporter via facilitated diffusion (periplasm) | 2-Acyl-sn-glycero-3-phosphoethanolamine (n-C14:0) [periplasm] → 2-Acyl-sn-glycero-3-phosphoethanolamine (n-C14:0) [cytosol] | several | - | - | -
2-Acyl-sn-glycero-3-phosphoethanolamine (n-C14:1) transporter via facilitated diffusion (periplasm) | 2-Acyl-sn-glycero-3-phosphoethanolamine (n-C14:1) [periplasm] → 2-Acyl-sn-glycero-3-phosphoethanolamine (n-C14:1) [cytosol] | several | - | - | -
2-Acyl-sn-glycero-3-phosphoethanolamine (n-C16:0) transporter via facilitated diffusion (periplasm) | 2-Acyl-sn-glycero-3-phosphoethanolamine (n-C16:0) [periplasm] → 2-Acyl-sn-glycero-3-phosphoethanolamine (n-C16:0) [cytosol] | several | - | - | -
2-Acyl-sn-glycero-3-phosphoethanolamine (n-C16:1) transporter via facilitated diffusion (periplasm) | 2-Acyl-sn-glycero-3-phosphoethanolamine (n-C16:1) [periplasm] → 2-Acyl-sn-glycero-3-phosphoethanolamine (n-C16:1) [cytosol] | several | - | - | -
2-Acyl-sn-glycero-3-phosphoethanolamine (n-C18:0) transporter via facilitated diffusion (periplasm) | 2-Acyl-sn-glycero-3-phosphoethanolamine (n-C18:0) [periplasm] → 2-Acyl-sn-glycero-3-phosphoethanolamine (n-C18:0) [cytosol] | several | - | - | -
2-Acyl-sn-glycero-3-phosphoethanolamine (n-C18:1) transporter via facilitated diffusion (periplasm) | 2-Acyl-sn-glycero-3-phosphoethanolamine (n-C18:1) [periplasm] → 2-Acyl-sn-glycero-3-phosphoethanolamine (n-C18:1) [cytosol] | several | - | - | -
2-Acyl-sn-glycero-3-phosphoglycerol (n-C12:0) transporter via facilitated diffusion (periplasm) | 2-Acyl-sn-glycero-3-phosphoglycerol (n-C12:0) [periplasm] → 2-Acyl-sn-glycero-3-phosphoglycerol (n-C12:0) [cytosol] | several | - | - | -
2-Acyl-sn-glycero-3-phosphoglycerol (n-C14:0) transporter via facilitated diffusion (periplasm) | 2-Acyl-sn-glycero-3-phosphoglycerol (n-C14:0) [periplasm] → 2-Acyl-sn-glycero-3-phosphoglycerol (n-C14:0) [cytosol] | several | - | - | -
2-Acyl-sn-glycero-3-phosphoglycerol (n-C16:0) transporter via facilitated diffusion (periplasm) | 2-Acyl-sn-glycero-3-phosphoglycerol (n-C16:0) [periplasm] → 2-Acyl-sn-glycero-3-phosphoglycerol (n-C16:0) [cytosol] | several | - | - | -
4 hydroxyphenylacetate transport in via proton symport periplasm | H+ [periplasm] + 4-Hydroxyphenylacetate [periplasm] → H+ [cytosol] + 4-Hydroxyphenylacetate [cytosol] | several | - | WP_079726483.1 or WP_079726618.1 or WP_079727502.1 or WP_079728167.1 | -
4-hydroxy-L-threonine transport | H+ [periplasm] + 4-Hydroxy-L-threonine [periplasm] ⇌ 4-Hydroxy-L-threonine [cytosol] + H+ [cytosol] | several | - | - | -
Adenosine transport in via proton symport (periplasm) | Adenosine [periplasm] + H+ [periplasm] ⇌ Adenosine [cytosol] + H+ [cytosol] | several | - | - | -
D-alanyl-D-alanine (DalaDala) transport via ABC system (periplasm) | ATP [cytosol] + H2O [cytosol] + D-Alanyl-D-alanine [periplasm] → ADP [cytosol] + D-Alanyl-D-alanine [cytosol] + H+ [cytosol] + Phosphate [cytosol] | several | - | (WP_077055163.1 and WP_079727168.1 and WP_079727299.1 and WP_079728121.1 and WP_079728463.1) or (WP_079727168.1 and WP_079727299.1 and WP_079727940.1 and WP_079728121.1 and WP_079728463.1) | -
L-arabinose transport via proton antiport (periplasm) | L-Arabinose [cytosol] + H+ [periplasm] → H+ [cytosol] + L-Arabinose [periplasm] | several | - | WP_079727009.1 or WP_079727998.1 | -
L-asparagine reversible transport via proton symport (periplasm) | L-Asparagine [periplasm] + H+ [periplasm] ⇌ L-Asparagine [cytosol] + H+ [cytosol] | several | - | WP_079728706.1 | -
Cellobiose transport via PEPPyr PTS | Phosphoenolpyruvate [cytosol] + Cellobiose [extracellular space] → Pyruvate [cytosol] + 6pgg c [cytosol] | several | - | - | -
L-Cysteinylglycine (Cys-Gly) transport via ABC system (periplasm) | ATP [cytosol] + H2O [cytosol] + Cys-Gly [periplasm] → ADP [cytosol] + Cys-Gly [cytosol] + H+ [cytosol] + Phosphate [cytosol] | several | - | (WP_077055163.1 and WP_079727168.1 and WP_079727299.1 and WP_079728121.1 and WP_079728463.1) or (WP_079727168.1 and WP_079727299.1 and WP_079727940.1 and WP_079728121.1 and WP_079728463.1) | -
CITt kt | Citrate [periplasm] + H+ [periplasm] → Citrate [cytosol] + H+ [cytosol] | several | - | WP_079728629.1 | -
D-carnitine outward transport (H+ antiport) | D-Carnitine [periplasm] + H+ [periplasm] ⇌ D-Carnitine [cytosol] + H+ [cytosol] | several | - | WP_079727586.1 | -
L-carnitine outward transport (H+ antiport) | L-Carnitine [periplasm] + H+ [periplasm] ⇌ L-Carnitine [cytosol] + H+ [cytosol] | several | - | WP_079727586.1 | -
Crotonobetaine transport via ABC system (periplasm) | ATP [cytosol] + H2O [cytosol] + Crotonobetaine [periplasm] → ADP [cytosol] + Crotonobetaine [cytosol] + H+ [cytosol] + Phosphate [cytosol] | several | - | - | -
Cronobetaine outward transport (H+ antiport) | Crotonobetaine [periplasm] + H+ [periplasm] ⇌ Crotonobetaine [cytosol] + H+ [cytosol] | several | - | WP_079727586.1 | -
Copper transport via ABC system (periplasm) | ATP [cytosol] + H2O [cytosol] + Cu2+ [periplasm] → ADP [cytosol] + Cu2+ [cytosol] + H+ [cytosol] + Phosphate [cytosol] | several | 3.6.3.4 | WP_077053377.1 and WP_079728620.1 and WP_079728622.1 | -
Cytidine transport in via proton symport (periplasm) | Cytidine [periplasm] + H+ [periplasm] ⇌ Cytidine [cytosol] + H+ [cytosol] | several | - | - | -
Deoxyadenosine transport in via proton symport (periplasm) | Deoxyadenosine [periplasm] + H+ [periplasm] → Deoxyadenosine [cytosol] + H+ [cytosol] | several | - | - | -
D-arabinose transport via proton antiport (periplasm) | H+ [periplasm] + D Arabinose [cytosol] → H+ [cytosol] + D Arabinose [periplasm] | several | - | WP_079726536.1 or WP_079727009.1 or WP_079727998.1 | -
Deoxy D ribose transport via proton symport periplasm | H+ [periplasm] + Deoxyribose [periplasm] ⇌ H+ [cytosol] + Deoxyribose [cytosol] | several | - | - | -
1-deoxy-d-xyluose transport | H+ [periplasm] + 1-deoxy-D-xylulose [periplasm] → 1-deoxy-D-xylulose [cytosol] + H+ [cytosol] | several | - | - | -
Ethanesulfonate transport via ABC system (periplasm) | ATP [cytosol] + H2O [cytosol] + Ethanesulfonate [periplasm] → ADP [cytosol] + Ethanesulfonate [cytosol] + H+ [cytosol] + Phosphate [cytosol] | several | - | WP_079728707.1 and WP_079728708.1 and WP_079728709.1 | -
Iron(II) transport out via antiport (periplasm) | Fe2+ [cytosol] + H+ [periplasm] + Potassium [periplasm] → H+ [cytosol] + Potassium [cytosol] + Fe2+ [periplasm] | several | - | - | -
Iron (III) transport via ABC system (GTP) (periplasm) | GTP [cytosol] + H2O [cytosol] + Fe3+ [periplasm] → Fe3+ [cytosol] + GDP [cytosol] + H+ [cytosol] + Phosphate [cytosol] | several | - | WP_079727427.1 | -
Enterochelin transport (secretion) | Enterochelin [cytosol] + H+ [periplasm] → H+ [cytosol] + Enterochelin [periplasm] | several | - | WP_079727071.1 | -
D-fructose transport via PEP:Pyr PTS (periplasm) | Phosphoenolpyruvate [cytosol] + D-Fructose [periplasm] → D-Fructose 1-phosphate [cytosol] + Pyruvate [cytosol] | several | - | WP_079727718.1 and WP_079727720.1 and WP_079728058.1 and WP_079728061.1 | -
D-galactose transport in via proton symport (periplasm) | D-Galactose [periplasm] + H+ [periplasm] → D-Galactose [cytosol] + H+ [cytosol] | several | - | WP_079727938.1 or WP_079728744.1 | -
D-gluconate transport via proton symport, reversible (periplasm) | D-Gluconate [periplasm] + H+ [periplasm] ⇌ D-Gluconate [cytosol] + H+ [cytosol] | several | - | WP_079726414.1 or WP_079726771.1 | -
D-glucose transport in via proton symport (periplasm) | D-Glucose [periplasm] + H+ [periplasm] → D-Glucose [cytosol] + H+ [cytosol] | several | - | WP_079727361.1 or WP_079727938.1 or WP_079728744.1 | -
Glycine betaine transport via proton symport (periplasm) | Glycine betaine [periplasm] + H+ [periplasm] → Glycine betaine [cytosol] + H+ [cytosol] | several | - | WP_079727586.1 | -
Glycerol transport via channel (periplasm) | Glycerol [cytosol] ⇌ Glycerol [periplasm] | several | - | none (spontaneous) | -
H2O transport via diffusion (periplasm) | H2O [periplasm] ⇌ H2O [cytosol] | several | - | none (spontaneous) | -
Hexanoate transport via proton symport, reversible (periplasm) | H+ [periplasm] + Hexanoate (n-C6:0) [periplasm] ⇌ H+ [cytosol] + Hexanoate (n-C6:0) [cytosol] | several | - | - | -
L-histidine transport via ABC system (periplasm) | ATP [cytosol] + H2O [cytosol] + L-Histidine [periplasm] → ADP [cytosol] + H+ [cytosol] + L-Histidine [cytosol] + Phosphate [cytosol] | several | 3.6.3.21 | (WP_079726512.1 and WP_079726513.1) or (WP_079728080.1 and WP_079728086.1 and WP_079728087.1 and WP_079728088.1 and WP_079728459.1) | -
L-histidine reversible transport via proton symport (periplasm) | H+ [periplasm] + L-Histidine [periplasm] ⇌ H+ [cytosol] + L-Histidine [cytosol] | several | - | - | -
ICITt kt | H+ [periplasm] + Isocitrate [periplasm] ⇌ H+ [cytosol] + Isocitrate [cytosol] | several | - | WP_079728629.1 | -
Isethionate transport via ABC system (periplasm) | ATP [cytosol] + H2O [cytosol] + Isethionic acid [periplasm] → ADP [cytosol] + H+ [cytosol] + Isethionic acid [cytosol] + Phosphate [cytosol] | several | - | WP_079728707.1 and WP_079728708.1 and WP_079728709.1 | -
Lactose transport via proton aniport (periplasm) | Lactose [cytosol] + H+ [periplasm] → H+ [cytosol] + Lactose [periplasm] | several | - | WP_079727009.1 or WP_079727998.1 | -
L-leucine transport via ABC system (periplasm) | ATP [cytosol] + H2O [cytosol] + L-Leucine [periplasm] → ADP [cytosol] + H+ [cytosol] + L-Leucine [cytosol] + Phosphate [cytosol] | several | - | WP_079728080.1 and WP_079728086.1 and WP_079728087.1 and WP_079728088.1 and WP_079728459.1 | -
Oxaloacetate transport via proton symport 2 H  periplasm | 2 H+ [periplasm] + Oxaloacetate [periplasm] → 2 H+ [cytosol] + Oxaloacetate [cytosol] | several | - | WP_079727863.1 | -
Phosphatidate transport via ABC system (n-C12:0, periplasm) | ATP [cytosol] + H2O [cytosol] + 1,2-didodecanoyl-sn-glycerol 3-phosphate [cytosol] → ADP [cytosol] + H+ [cytosol] + Phosphate [cytosol] + 1,2-didodecanoyl-sn-glycerol 3-phosphate [periplasm] | several | - | WP_079726945.1 or WP_079726991.1 or WP_079727861.1 or WP_079728473.1 | -
Phosphatidate transport via ABC system (n-C14:0, periplasm) | ATP [cytosol] + H2O [cytosol] + 1,2-ditetradecanoyl-sn-glycerol 3-phosphate [cytosol] → ADP [cytosol] + H+ [cytosol] + Phosphate [cytosol] + 1,2-ditetradecanoyl-sn-glycerol 3-phosphate [periplasm] | several | - | WP_079726945.1 or WP_079726991.1 or WP_079727861.1 or WP_079728473.1 | -
Phosphatidate transport via ABC system (n-C14:1, periplasm) | ATP [cytosol] + H2O [cytosol] + 1,2-ditetradec-7-enoyl-sn-glycerol 3-phosphate [cytosol] → ADP [cytosol] + H+ [cytosol] + Phosphate [cytosol] + 1,2-ditetradec-7-enoyl-sn-glycerol 3-phosphate [periplasm] | several | - | WP_079726945.1 or WP_079726991.1 or WP_079727861.1 or WP_079728473.1 | -
Phosphatidate transport via ABC system (n-C16:0, periplasm) | ATP [cytosol] + H2O [cytosol] + 1,2-dihexadecanoyl-sn-glycerol 3-phosphate [cytosol] → ADP [cytosol] + H+ [cytosol] + Phosphate [cytosol] + 1,2-dihexadecanoyl-sn-glycerol 3-phosphate [periplasm] | several | - | WP_079726945.1 or WP_079726991.1 or WP_079727861.1 or WP_079728473.1 | -
Phosphatidate transport via ABC system (n-C16:1, periplasm) | ATP [cytosol] + H2O [cytosol] + 1,2-dihexadec-9-enoyl-sn-glycerol 3-phosphate [cytosol] → ADP [cytosol] + H+ [cytosol] + Phosphate [cytosol] + 1,2-dihexadec-9-enoyl-sn-glycerol 3-phosphate [periplasm] | several | - | WP_079726945.1 or WP_079726991.1 or WP_079727861.1 or WP_079728473.1 | -
Phosphatidate transport via ABC system (n-C18:0, periplasm) | ATP [cytosol] + H2O [cytosol] + 1,2-dioctadecanoyl-sn-glycerol 3-phosphate [cytosol] → ADP [cytosol] + H+ [cytosol] + Phosphate [cytosol] + 1,2-dioctadecanoyl-sn-glycerol 3-phosphate [periplasm] | several | - | WP_079726945.1 or WP_079726991.1 or WP_079727861.1 or WP_079728473.1 | -
Phosphatidate transport via ABC system (n-C18:1, periplasm) | ATP [cytosol] + H2O [cytosol] + 1,2-dioctadec-11-enoyl-sn-glycerol 3-phosphate [cytosol] → ADP [cytosol] + H+ [cytosol] + Phosphate [cytosol] + 1,2-dioctadec-11-enoyl-sn-glycerol 3-phosphate [periplasm] | several | - | WP_079726945.1 or WP_079726991.1 or WP_079727861.1 or WP_079728473.1 | -
Phosphatidylethanolamine transport via ABC system (n-C12:0, periplasm) | ATP [cytosol] + H2O [cytosol] + Phosphatidylethanolamine (didodecanoyl, n-C12:0) [cytosol] → ADP [cytosol] + H+ [cytosol] + Phosphate [cytosol] + Phosphatidylethanolamine (didodecanoyl, n-C12:0) [periplasm] | several | - | WP_079726945.1 or WP_079726991.1 or WP_079727861.1 or WP_079728473.1 | -
Phosphatidylethanolamine transport via ABC system (n-C14:0, periplasm) | ATP [cytosol] + H2O [cytosol] + Phosphatidylethanolamine (ditetradecanoyl, n-C14:0) [cytosol] → ADP [cytosol] + H+ [cytosol] + Phosphate [cytosol] + Phosphatidylethanolamine (ditetradecanoyl, n-C14:0) [periplasm] | several | - | WP_079726945.1 or WP_079726991.1 or WP_079727861.1 or WP_079728473.1 | -
Phosphatidylethanolamine transport via ABC system (n-C14:1, periplasm) | ATP [cytosol] + H2O [cytosol] + Phosphatidylethanolamine (ditetradec-7-enoyl, n-C14:1) [cytosol] → ADP [cytosol] + H+ [cytosol] + Phosphate [cytosol] + Phosphatidylethanolamine (ditetradec-7-enoyl, n-C14:1) [periplasm] | several | - | WP_079726945.1 or WP_079726991.1 or WP_079727861.1 or WP_079728473.1 | -
Phosphatidylethanolamine transport via ABC system (n-C16:0, periplasm) | ATP [cytosol] + H2O [cytosol] + Phosphatidylethanolamine (dihexadecanoyl, n-C16:0) [cytosol] → ADP [cytosol] + H+ [cytosol] + Phosphate [cytosol] + Phosphatidylethanolamine (dihexadecanoyl, n-C16:0) [periplasm] | several | - | WP_079726945.1 or WP_079726991.1 or WP_079727861.1 or WP_079728473.1 | -
Phosphatidylethanolamine transport via ABC system (n-C16:1, periplasm) | ATP [cytosol] + H2O [cytosol] + Phosphatidylethanolamine (dihexadec-9enoyl, n-C16:1) [cytosol] → ADP [cytosol] + H+ [cytosol] + Phosphate [cytosol] + Phosphatidylethanolamine (dihexadec-9enoyl, n-C16:1) [periplasm] | several | - | WP_079726945.1 or WP_079726991.1 or WP_079727861.1 or WP_079728473.1 | -
Phosphatidylethanolamine transport via ABC system (n-C18:0, periplasm) | ATP [cytosol] + H2O [cytosol] + Phosphatidylethanolamine (dioctadecanoyl, n-C18:0) [cytosol] → ADP [cytosol] + H+ [cytosol] + Phosphate [cytosol] + Phosphatidylethanolamine (dioctadecanoyl, n-C18:0) [periplasm] | several | - | WP_079726945.1 or WP_079726991.1 or WP_079727861.1 or WP_079728473.1 | -
Phosphatidylethanolamine transport via ABC system (n-C18:1, periplasm) | ATP [cytosol] + H2O [cytosol] + Phosphatidylethanolamine (dioctadec-11-enoyl, n-C18:1) [cytosol] → ADP [cytosol] + H+ [cytosol] + Phosphate [cytosol] + Phosphatidylethanolamine (dioctadec-11-enoyl, n-C18:1) [periplasm] | several | - | WP_079726945.1 or WP_079726991.1 or WP_079727861.1 or WP_079728473.1 | -
Phosphatidylglycerol transport via ABC system (n-C12:0, periplasm) | ATP [cytosol] + H2O [cytosol] + Phosphatidylglycerol (didodecanoyl, n-C12:0) [cytosol] → ADP [cytosol] + H+ [cytosol] + Phosphate [cytosol] + Phosphatidylglycerol (didodecanoyl, n-C12:0) [periplasm] | several | - | WP_079726945.1 or WP_079726991.1 or WP_079727861.1 or WP_079728473.1 | -
Phosphatidylglycerol transport via ABC system (n-C14:0, periplasm) | ATP [cytosol] + H2O [cytosol] + Phosphatidylglycerol (ditetradecanoyl, n-C14:0) [cytosol] → ADP [cytosol] + H+ [cytosol] + Phosphate [cytosol] + Phosphatidylglycerol (ditetradecanoyl, n-C14:0) [periplasm] | several | - | WP_079726945.1 or WP_079726991.1 or WP_079727861.1 or WP_079728473.1 | -
Phosphatidylglycerol transport via ABC system (n-C14:1, periplasm) | ATP [cytosol] + H2O [cytosol] + Phosphatidylglycerol (ditetradec-7-enoyl, n-C14:1) [cytosol] → ADP [cytosol] + H+ [cytosol] + Phosphate [cytosol] + Phosphatidylglycerol (ditetradec-7-enoyl, n-C14:1) [periplasm] | several | - | WP_079726945.1 or WP_079726991.1 or WP_079727861.1 or WP_079728473.1 | -
Phosphatidylglycerol transport via ABC system (n-C16:0, periplasm) | ATP [cytosol] + H2O [cytosol] + Phosphatidylglycerol (dihexadecanoyl, n-C16:0) [cytosol] → ADP [cytosol] + H+ [cytosol] + Phosphate [cytosol] + Phosphatidylglycerol (dihexadecanoyl, n-C16:0) [periplasm] | several | - | WP_079726945.1 or WP_079726991.1 or WP_079727861.1 or WP_079728473.1 | -
Phosphatidylglycerol transport via ABC system (n-C16:1, periplasm) | ATP [cytosol] + H2O [cytosol] + Phosphatidylglycerol (dihexadec-9-enoyl, n-C16:1) [cytosol] → ADP [cytosol] + H+ [cytosol] + Phosphate [cytosol] + Phosphatidylglycerol (dihexadec-9-enoyl, n-C16:1) [periplasm] | several | - | WP_079726945.1 or WP_079726991.1 or WP_079727861.1 or WP_079728473.1 | -
Phosphatidylglycerol transport via ABC system (n-C18:0, periplasm) | ATP [cytosol] + H2O [cytosol] + Phosphatidylglycerol (dioctadecanoyl, n-C18:0) [cytosol] → ADP [cytosol] + H+ [cytosol] + Phosphate [cytosol] + Phosphatidylglycerol (dioctadecanoyl, n-C18:0) [periplasm] | several | - | WP_079726945.1 or WP_079726991.1 or WP_079727861.1 or WP_079728473.1 | -
Phosphatidylglycerol transport via ABC system (n-C18:1, periplasm) | ATP [cytosol] + H2O [cytosol] + Phosphatidylglycerol (dioctadec-11-enoyl, n-C18:1) [cytosol] → ADP [cytosol] + H+ [cytosol] + Phosphate [cytosol] + Phosphatidylglycerol (dioctadec-11-enoyl, n-C18:1) [periplasm] | several | - | WP_079726945.1 or WP_079726991.1 or WP_079727861.1 or WP_079728473.1 | -
Phosphatidylglycerophosphate transport via ABC system (n-C12:0, periplasm) | ATP [cytosol] + H2O [cytosol] + Phosphatidylglycerophosphate (didodecanoyl, n-C12:0) [cytosol] → ADP [cytosol] + H+ [cytosol] + Phosphate [cytosol] + Phosphatidylglycerophosphate (didodecanoyl, n-C12:0) [periplasm] | several | - | WP_079726945.1 or WP_079726991.1 or WP_079727861.1 or WP_079728473.1 | -
Phosphatidylglycerophosphate transport via ABC system (n-C14:0, periplasm) | ATP [cytosol] + H2O [cytosol] + Phosphatidylglycerophosphate (ditetradecanoyl, n-C14:0) [cytosol] → ADP [cytosol] + H+ [cytosol] + Phosphate [cytosol] + Phosphatidylglycerophosphate (ditetradecanoyl, n-C14:0) [periplasm] | several | - | WP_079726945.1 or WP_079726991.1 or WP_079727861.1 or WP_079728473.1 | -
Phosphatidylglycerophosphate transport via ABC system (n-C16:0, periplasm) | ATP [cytosol] + H2O [cytosol] + Phosphatidylglycerophosphate (dihexadecanoyl, n-C16:0) [cytosol] → ADP [cytosol] + H+ [cytosol] + Phosphate [cytosol] + Phosphatidylglycerophosphate (dihexadecanoyl, n-C16:0) [periplasm] | several | - | WP_079726945.1 or WP_079726991.1 or WP_079727861.1 or WP_079728473.1 | -
Phosphate transport in via three Na+ symporter (periplasm) | 3 Sodium [periplasm] + Phosphate [periplasm] → 3 Sodium [cytosol] + Phosphate [cytosol] | several | - | - | -
L-proline transport via ABC system (periplasm) | ATP [cytosol] + H2O [cytosol] + L-Proline [periplasm] → ADP [cytosol] + H+ [cytosol] + Phosphate [cytosol] + L-Proline [cytosol] | several | - | WP_079728080.1 and WP_079728086.1 and WP_079728087.1 and WP_079728088.1 and WP_079728459.1 | -
L-proline reversible transport via proton symport (periplasm) | H+ [periplasm] + L-Proline [periplasm] ⇌ H+ [cytosol] + L-Proline [cytosol] | several | - | WP_079727586.1 | -
L-Prolinylglycine (Pro-Gly) transport via ABC system (periplasm) | ATP [cytosol] + H2O [cytosol] + L-Prolinylglycine [periplasm] → ADP [cytosol] + H+ [cytosol] + Phosphate [cytosol] + L-Prolinylglycine [cytosol] | several | - | (WP_077055163.1 and WP_079727168.1 and WP_079727299.1 and WP_079728121.1 and WP_079728463.1) or (WP_079727168.1 and WP_079727299.1 and WP_079727940.1 and WP_079728121.1 and WP_079728463.1) | -
Putrescine transport in via proton symport | H+ [periplasm] + Putrescine [periplasm] → H+ [cytosol] + Putrescine [cytosol] | several | - | WP_079726336.1 or WP_079726371.1 | -
D-ribose transport via ABC system (periplasm) | ATP [cytosol] + H2O [cytosol] + D-Ribose [periplasm] → ADP [cytosol] + H+ [cytosol] + Phosphate [cytosol] + D-Ribose [cytosol] | several | 3.6.3.17 | WP_079726809.1 or (WP_077055437.1 and WP_079726763.1 and WP_079728236.1) | -
Salmochelin S4 transport via ABC system periplasm | ATP [cytosol] + H2O [cytosol] + Salmochelin-S4 [cytosol] → ADP [cytosol] + H+ [cytosol] + Phosphate [cytosol] + Salmochelin-S4 [periplasm] | several | - | WP_077053377.1 | -
Shikimate transport in via proton symport (periplasm) | H+ [periplasm] + Shikimate [periplasm] → H+ [cytosol] + Shikimate [cytosol] | several | - | WP_079726475.1 or WP_079728567.1 | -
Thymidine transport in via proton symport (periplasm) | H+ [periplasm] + Thymidine [periplasm] ⇌ H+ [cytosol] + Thymidine [cytosol] | several | - | - | -
Uracil transport in via proton symport (periplasm) | H+ [periplasm] + Uracil [periplasm] → H+ [cytosol] + Uracil [cytosol] | several | - | WP_079728402.1 | -
Uridine transport in via proton symport (periplasm) | H+ [periplasm] + Uridine [periplasm] ⇌ H+ [cytosol] + Uridine [cytosol] | several | - | - | -
L-arginine transport via ABC system (periplasm) | ATP [cytosol] + H2O [cytosol] + L-Arginine [periplasm] → ADP [cytosol] + L-Arginine [cytosol] + H+ [cytosol] + Phosphate [cytosol] | several | 3.6.3.21 | WP_079726512.1 and WP_079726513.1 | -
L-arginine transport out via proton antiport (cytoplasm to periplasm) | L-Arginine [cytosol] + H+ [periplasm] → H+ [cytosol] + L-Arginine [periplasm] | several | - | WP_079728874.1 | -
Glutathione export via ABC system (cytoplasm to periplasm) | ATP [cytosol] + Reduced glutathione [cytosol] + H2O [cytosol] → ADP [cytosol] + H+ [cytosol] + Phosphate [cytosol] + Reduced glutathione [periplasm] | several | - | - | -
Reduced glutathione via ABC system (periplasm) | ATP [cytosol] + H2O [cytosol] + Reduced glutathione [periplasm] → ADP [cytosol] + Reduced glutathione [cytosol] + H+ [cytosol] + Phosphate [cytosol] | several | - | (WP_077055163.1 and WP_079727216.1 and WP_079727326.1 and WP_079728138.1) or (WP_079727168.1 and WP_079727326.1 and WP_079728138.1 and WP_079728327.1) or (WP_079727216.1 and WP_079727326.1 and WP_079728138.1 and WP_079728327.1) | -
L-lysine transport via ABC system (periplasm) | ATP [cytosol] + H2O [cytosol] + L-Lysine [periplasm] → ADP [cytosol] + H+ [cytosol] + L-Lysine [cytosol] + Phosphate [cytosol] | several | 3.6.3.21 | WP_079726512.1 and WP_079726513.1 | -
L-lysine transport out via proton antiport (cytoplasm to periplasm) | L-Lysine [cytosol] + H+ [periplasm] → H+ [cytosol] + L-Lysine [periplasm] | several | - | WP_079728874.1 | -
Melibiose transport in via symport (periplasm) | H+ [periplasm] + Melibiose [periplasm] → H+ [cytosol] + Melibiose [cytosol] | several | - | - | -
Melibiose transport in via antiport (periplasm) | Melibiose [cytosol] + H+ [periplasm] → H+ [cytosol] + Melibiose [periplasm] | several | - | WP_079727009.1 or WP_079727998.1 | -
L-threonine efflux transport via proton antiport (periplasm) | L-Threonine [cytosol] + H+ [periplasm] → H+ [cytosol] + L-Threonine [periplasm] | several | - | WP_079727863.1 | -
L-threonine  via sodium symport (periplasm) | Sodium [periplasm] + L-Threonine [periplasm] → Sodium [cytosol] + L-Threonine [cytosol] | several | - | - | -

Genes: WP_079726483.1, WP_079726618.1, WP_079727502.1, WP_079728167.1, WP_077055163.1, WP_079727168.1, WP_079727299.1, WP_079728121.1, WP_079728463.1, WP_079727940.1, WP_079727009.1, WP_079727998.1, WP_079726512.1, WP_079726513.1, WP_079728874.1, WP_079728706.1, WP_079728629.1, WP_079727586.1, WP_077053377.1, WP_079728620.1, WP_079728622.1, WP_079726536.1, WP_079728707.1, WP_079728708.1, WP_079728709.1, WP_079727427.1, WP_079727071.1, WP_079727718.1, WP_079727720.1, WP_079728058.1, WP_079728061.1, WP_079727938.1, WP_079728744.1, WP_079726414.1, WP_079726771.1, WP_079727361.1, WP_079727216.1, WP_079727326.1, WP_079728138.1, WP_079728327.1, WP_079728080.1, WP_079728086.1, WP_079728087.1, WP_079728088.1, WP_079728459.1, WP_079727863.1, WP_079726945.1, WP_079726991.1, WP_079727861.1, WP_079728473.1, WP_079726336.1, WP_079726371.1, WP_079726809.1, WP_077055437.1, WP_079726763.1, WP_079728236.1, WP_079726475.1, WP_079728567.1, WP_079728402.1